AGORA2 Weissella paramesenteroides ATCC 33313, a genome-scale metabolic model of Weissella paramesenteroides ATCC 33313: subsystems with one or two reactions

1. Acetyl Coenzyme A C-Acetyltransferase, EC 2.3.1.9
   2 Acetyl-CoA <=> Acetoacetyl-CoA + CoA  (cytosol)
Subsystem: Tryptophan metabolism

1. Acetyl Coenzyme A Acp Transacylase, EC 2.3.1.38
   acyl carrier protein + Acetyl-CoA <=> Acetyl-ACP + CoA  (cytosol)
   Genes: (585506.3.peg.1638 and 585506.3.peg.352) or (585506.3.peg.352 and 585506.3.peg.357)
2. Malonyl Coenzyme A-Acp Transacylase, EC 2.3.1.85
   acyl carrier protein + Malonyl-CoA <=> CoA + Malonyl-[acyl-carrier protein]  (cytosol)
   Genes: 585506.3.peg.354
Subsystem: Fatty acid oxidation

1. biotin-[acetyl-CoA-carboxylase] ligase, irreversible, EC 6.2.1.11, 6.3.4.9, 6.3.4.10, 6.3.4.11, 6.3.4.15
   Biotinyl-5-AMP + Diphosphate => ATP + Biotin + H+  (cytosol)
   Genes: 585506.3.peg.1040
2. biotin-carboxyl-carrier-protein:carbon-dioxide ligase (ADP-forming)
   Holocarboxylase (biotin covalent bound to Lys residue of apoC) + ATP + Bicarbonate => ADP + Carboxybiotin-carboxyl-carrier protein + H+ + phosphate  (cytosol)
   Genes: 585506.3.peg.1040 and 585506.3.peg.349 and 585506.3.peg.351
Subsystem: Biotin metabolism

1. 4-carboxymuconolactone decarboxylase, EC 4.1.1.44
   2-Carboxy-2,5-dihydro-5-oxofuran-2-acetate + H+ => 5-Oxo-4,5-dihydrofuran-2-acetate + CO2  (cytosol)
   Genes: 585506.3.peg.1856
2. muconate cycloisomerase, EC 5.5.1.1
   cis,cis-Muconate + H+ <=> mucolactone  (cytosol)
   Genes: 585506.3.peg.626
Subsystem: Benzoate degradation

1. Cytosine Deaminase (5-Fluorocytosine)
   5-Fluorocytosine + H2O + H+ => 5-Fluorouracil + Ammonium  (cytosol)
   Genes: 585506.3.1667.peg
Subsystem: Drug metabolism

1. L-Glutamate 5-Semialdehyde Dehydratase (Spontaneous)
   L-Glutamate 5-semialdehyde => 1-Pyrroline-5-carboxylate + H2O + H+  (cytosol)
Subsystem: Urea cycle

1. B-galactosidase (Lactulose)
   H2O + Lactulose => D-Fructose + D-Galactose  (cytosol)
   Genes: 585506.3.1536_12.peg or 585506.3.473_14.peg
Subsystem: Heparan sulfate degradation

1. glutamate racemase, EC 5.1.1.3
   D-Glutamate <=> L-glutamate  (cytosol)
   Genes: 585506.3.2.peg
2. Glutamine Synthetase, EC 6.3.1.2
   ATP + L-glutamate + Ammonium => ADP + L-glutamine + H+ + phosphate  (cytosol)
   Genes: 585506.3.655_18.peg
Subsystem: Glutamate metabolism

1. Glutamyl-tRNA synthetase, EC 6.1.1.17
   ATP + L-glutamate + tRNA (Glu) => AMP + L-Glutamyl-tRNA(Glu) + Diphosphate  (cytosol)
   Genes: 585506.3.peg.680
Subsystem: tRNA Charging

1. Cystathionine Gamma-Lyase, EC 4.4.1.1
   H2O + selenomethionine <=> 2-Oxobutanoate + Methaneselenol + Ammonium  (cytosol)
   Genes: 585506.3.1572.peg
Subsystem: Selenoamino acid metabolism

1. isochorismatase, EC 3.3.2.1
   H2O + Isochorismate => 2,3-Dihydro-2,3-dihydroxybenzoate + Pyruvate  (cytosol)
   Genes: 585506.3.peg.1041
Subsystem: Biosynthesis of siderophore group nonribosomal peptides

1. 3-deoxy-D-manno-octulosonic-acid 8-phosphate synthease, reversible, EC 2.5.1.55
   D-Arabinose 5-phosphate + H2O + Phosphoenolpyruvate <=> 3-Deoxy-D-manno-octulosonate 8-phosphate + phosphate  (cytosol)
   Genes: 585506.3.peg.780
Subsystem: Lipopolysaccharide biosynthesis

1. Inorganic Diphosphatase, EC 3.6.1.1
   H2O + Diphosphate => H+ + 2 phosphate  (cytosol)
   Genes: 585506.3.peg.35
Subsystem: Oxidative phosphorylation

1. Phosphate acetyltransferase, EC 2.3.1.8
   phosphate + Propanoyl-CoA => CoA + Propanoyl phosphate  (cytosol)
   Genes: 585506.3.peg.1618
2. Propionate kinase, EC 2.7.2.1
   ADP + Propanoyl phosphate <=> ATP + Propionate  (cytosol)
   Genes: 585506.3.peg.1293
Subsystem: Propanoate metabolism

1. Pyridoxal Kinase, EC 2.7.1.35
   ATP + Pyridoxal => ADP + H+ + Pyridoxal 5-phosphate  (cytosol)
Subsystem: Vitamin B6 metabolism

1. RE1944, EC 2.3.1.65
   ATP + Lipoate <=> lipoyl-AMP(1-) + Diphosphate  (cytosol)
   Genes: 585506.3.peg.56
Subsystem: Lipoate metabolism

1. DTDPglucose 4, 6-Dehydratase, EC 4.2.1.46
   dTDP-glucose(2-) => dTDP-4-dehydro-6-deoxy-alpha-D-glucose(2-) + H2O  (cytosol)
   Genes: 585506.3.peg.1570
Subsystem: Nucleotide sugar metabolism

1. hydrogen peroxide reductase (thioredoxin), EC 1.11.1.7
   Hydrogen peroxide + Reduced thioredoxin => 2 H2O + Oxidized thioredoxin  (cytosol)
   Genes: 585506.3.peg.1693
Subsystem: ROS detoxification

1. Peptide-methionine thioredoxin-disulfide S-oxidoreductase
   H2O + Peptide-L-methionine + Oxidized thioredoxin <=> Peptide-L-methionine (R)-S-oxide + Reduced thioredoxin  (cytosol)
   Genes: 585506.3.peg.257
Subsystem: Others

1. Thioredoxin reductase (EC 1.8.1.9)
   H+ + NADPH + Oxidized thioredoxin <=> NADP+ + Reduced thioredoxin  (cytosol)
   Genes: 585506.3.peg.1422 or 585506.3.peg.1640
Subsystem: Sulfur metabolism

1. Tyrosine Transaminase, EC 2.6.1.1, 2.6.1.5, 2.6.1.57, 2.6.1.9
   2-Oxoglutarate + L-tyrosine <=> 3-(4-hydroxyphenyl)pyruvate + L-glutamate  (cytosol)
   Genes: 585506.3.1058_21.peg or 585506.3.1071_21.peg or 585506.3.325_21.peg
Subsystem: Tyrosine metabolism